MapMan bin: Cell cycle organisation > DNA replication > preinitiation > chromatin stabilizing factor (TSK)
Species: Aquilegia oxysepala
Database: MapMan bin assignment (PLAZA 5.0)
Identifier: 13.2.1.7
Parent bin: Cell cycle organisation > DNA replication > preinitiation

Genes assigned to this bin (1):
- Aqoxy5G02153
